One subsystem of EMBL GEMs Bacillus anthracis str Ames, a genome-scale metabolic model of Bacillus anthracis str Ames: 71 reactions and 63 genes.
The model file names no subsystems; reactions are grouped by the subsystem or pathway that their identifiers have in BiGG, VMH, KEGG or MetaCyc, so a group may be only a fragment of its pathway.

1. 2-dehydro-D-gluconate reductase (NADH)
   H+ + NADH + 2-Dehydro-D-gluconate => D-Gluconate + NAD+  (cytosol)
   Genes: NP_847321.1

2. Gluconokinase, EC 2.7.1.12
   ATP + D-Gluconate => 6-Phospho-D-gluconate + ADP + H+  (cytosol)
   Genes: NP_845712.1

3. 2-dehydro-D-gluconate reductase (NADPH), EC 1.1.1.215
   H+ + NADPH + 2-Dehydro-D-gluconate => D-Gluconate + NADP+  (cytosol)
   Genes: NP_847321.1

4. Arbutin 6-phosphate glucohydrolase, EC 3.2.1.86
   Arbutin 6-phosphate + H2O => D-Glucose 6-phosphate + Hydroquinone  (cytosol)
   Genes: NP_847609.1

5. Phosphoglucomutase, EC 5.4.2.5
   D-Glucose 1-phosphate <=> D-Glucose 6-phosphate  (cytosol)
   Genes: NP_842723.1

6. N-acetylmuramate 6-phosphate hydrolase, EC 4.2.1.126
   N-acetylmuramate 6-phosphate + H2O => N-Acetyl-D-glucosamine 6-phosphate + D-Lactate  (cytosol)
   Genes: NP_843340.1

7. N-acetylglucosamine-6-phosphate deacetylase, EC 3.5.1.25
   N-Acetyl-D-glucosamine 6-phosphate + H2O => Acetate + D-Glucosamine 6-phosphate  (cytosol)
   Genes: NP_846508.1

8. Glucosamine-6-phosphate deaminase, EC 3.5.99.6
   D-Glucosamine 6-phosphate + H2O => D-Fructose 6-phosphate + Ammonium  (cytosol)
   Genes: NP_846507.1

9. D-fructose 6-phosphate phosphatase
   D-Fructose 6-phosphate + H2O => D-Fructose + Phosphate  (cytosol)
   Genes: NP_846505.1

10. Hexokinase (D-fructose:ATP), EC 2.7.1.4
   ATP + D-Fructose => ADP + D-Fructose 6-phosphate + H+  (cytosol)
   Genes: NP_843276.1

11. Mannose-6-phosphate isomerase, EC 5.3.1.8
   D-Mannose 6-phosphate <=> D-Fructose 6-phosphate  (cytosol)
   Genes: NP_846716.1

12. N-acetylmannosamine 6-phosphate epimerase, EC 5.1.3.9
   N-Acetyl-D-mannosamine 6-phosphate <=> N-Acetyl-D-glucosamine 6-phosphate  (cytosol)

13. N-Acetylneuraminate lyase, EC 4.1.3.3
   N-Acetylneuraminate => N-Acetyl-D-mannosamine + Pyruvate  (cytosol)

14. N-acetyl-D-mannosamine kinase, EC 2.7.1.60
   N-Acetyl-D-mannosamine + ATP => N-Acetyl-D-mannosamine 6-phosphate + ADP + H+  (cytosol)
   Genes: NP_847565.1

15. Methylisocitrate lyase, EC 4.1.3.30
   Methylisocitrate <=> Pyruvate + Succinate  (cytosol)
   Genes: NP_844733.1

16. Propanoyl-CoA: succinate CoA-transferase, EC 2.8.3.1
   Propanoyl-CoA + Succinate => Propionate (n-C3:0) + Succinyl-CoA  (cytosol)
   Genes: NP_844279.1

17. Acetate-CoA ligase (ADP-forming), EC 6.2.1.13
   ATP + CoA + Propionate (n-C3:0) => ADP + Phosphate + Propanoyl-CoA  (cytosol)
   Genes: NP_844921.1

18. 2-methylcitrate synthase, EC 2.3.3.5
   H2O + Oxaloacetate + Propanoyl-CoA => 2-Methylcitrate + CoA + H+  (cytosol)
   Genes: NP_844731.1

19. Pyruvate synthase
   2-Oxobutanoate + CoA + Ferredoxin (oxidized form 4:2) <=> CO2 + H+ + Propanoyl-CoA + Ferredoxin (reduced form 4:2)  (cytosol)

20. 4-methyl-2-oxopentaoate dehydrogenase (ferredoxin)
   4-Methyl-2-oxopentanoate + CoA + Ferredoxin (oxidized form 4:2) <=> CO2 + H+ + Isovaleryl-CoA + Ferredoxin (reduced form 4:2)  (cytosol)

21. 3-methyl-2-oxobutanoate dehydrogenase (ferredoxin)
   3-Methyl-2-oxobutanoate + CoA + Ferredoxin (oxidized form 4:2) <=> CO2 + H+ + Isobutyryl-CoA + Ferredoxin (reduced form 4:2)  (cytosol)

22. Phosphate acetyltransferase, EC 2.3.1.8
   Phosphate + Propanoyl-CoA => CoA + Propanoyl phosphate  (cytosol)
   Genes: NP_847786.1

23. Propionate kinase, EC 2.7.2.15
   ADP + Propanoyl phosphate <=> ATP + Propionate (n-C3:0)  (cytosol)
   Genes: NP_847088.1

24. Methylmalonyl-CoA mutase, EC 5.4.99.2
   Succinyl-CoA => (R)-Methylmalonyl-CoA  (cytosol)
   Genes: NP_847839.1

25. Methylmalonyl-CoA epimerase, EC 5.1.99.1
   (R)-Methylmalonyl-CoA <=> (S)-Methylmalonyl-CoA  (cytosol)
   Genes: NP_844320.1

26. Methylmalonyl-CoA decarboxylase, EC 4.1.1.9
   H+ + (S)-Methylmalonyl-CoA => CO2 + Propanoyl-CoA  (cytosol)

27. Adenosine hydrolase, EC 3.2.2.8
   Adenosine + H2O => Adenine + D-Ribose  (cytosol)
   Genes: NP_844777.1 or NP_845876.1

28. Ribokinase, EC 2.7.1.15
   ATP + D-Ribose => ADP + H+ + Alpha-D-Ribose 5-phosphate  (cytosol)
   Genes: NP_843193.1

29. Phosphopentomutase, EC 5.4.2, 5.4.2.2, 5.4.2.7
   Alpha-D-Ribose 1-phosphate <=> Alpha-D-Ribose 5-phosphate  (cytosol)
   Genes: NP_846542.1

30. Ribose 5-phosphate phosphatase
   H2O + Alpha-D-Ribose 5-phosphate => Phosphate + D-Ribose  (cytosol)
   Genes: NP_846505.1

31. Aldehyde dehydrogenase (butanal, NAD)
   Butanal + H2O + NAD+ => Butyrate (n-C4:0) + 2 H+ + NADH  (cytosol)
   Genes: NP_845879.1

32. L-fucose isomerase, EC 5.3.1.3
   D Arabinose <=> D-Ribulose  (cytosol)
   Genes: NP_846152.1

33. 6-phospho-beta-glucosidase
   H2O + 6pgg c => D-Glucose 6-phosphate + D-Glucose  (cytosol)
   Genes: NP_847609.1

34. 3,5-cyclic-nucleotide phosphodiesterase
   H2O + Cyclic diguanosine monophosphate => H+ + 5-Phosphoguanylyl(3->5)guanosine  (cytosol)
   Genes: NP_843477.1 or NP_843605.1 or NP_844901.1 or NP_847749.1

35. Cytidine hydrolase, EC 3.2.2.8
   Cytidine + H2O => Cytosine + D-Ribose  (cytosol)
   Genes: NP_844777.1 or NP_845228.1 or NP_847513.1

36. 2,4-dihydroxyhept-2-ene-1,7-dioic acid aldolase, EC 4.1.2.52
   2,4-Dihydroxyhept-2-enedioate => Pyruvate + Succinic semialdehyde  (cytosol)

37. Deoxyribokinase, EC 2.7.1.15
   ATP + Deoxyribose => 2-Deoxy-D-ribose 5-phosphate + ADP + H+  (cytosol)
   Genes: NP_843193.1

38. Deoxyribose-phosphate aldolase, EC 4.1.2.4
   2-Deoxy-D-ribose 5-phosphate => Acetaldehyde + Glyceraldehyde 3-phosphate  (cytosol)
   Genes: NP_844303.1

39. Aldehyde dehydrogenase (acetaldehyde, NAD), EC 1.2.1.5
   Acetaldehyde + H2O + NAD+ => Acetate + 2 H+ + NADH  (cytosol)
   Genes: NP_843764.1 or NP_844674.1 or NP_845879.1

40. Tagatose-bisphosphate aldolase, EC 4.1.2.40
   D-Tagatose 1,6-biphosphate <=> Dihydroxyacetone phosphate + Glyceraldehyde 3-phosphate  (cytosol)

41. Alkaline phosphatase, EC 3.1.3.2
   Dihydroxyacetone phosphate + H2O => Dihydroxyacetone + Phosphate  (cytosol)
   Genes: NP_845333.1 or NP_846796.1

42. Phosphopentomutase 2 (deoxyribose), EC 5.4.2.7
   2-Deoxy-D-ribose 1-phosphate <=> 2-Deoxy-D-ribose 5-phosphate  (cytosol)
   Genes: NP_846542.1

43. Fatty acid oxidation (Butanoyl-CoA )
   Butanoyl-CoA + FAD + H2O + NAD+ => Acetoacetyl-CoA + FADH2 + H+ + NADH  (cytosol)

44. Beta-fructofuranosidase, EC 3.2.1.26
   H2O + Sucrose 6-phosphate => D-Fructose + D-Glucose 6-phosphate  (cytosol)
   Genes: NP_843277.1

45. Fructose-1-phosphate kinase, EC 2.7.1.56
   ATP + D-Fructose 1-phosphate => ADP + D-Fructose 1,6-bisphosphate + H+  (cytosol)
   Genes: NP_846098.1

46. Galactokinase, EC 2.7.1.6
   ATP + D-Galactose <=> ADP + Alpha-D-Galactose 1-phosphate + H+  (cytosol)
   Genes: NP_843396.1

47. UDPglucose--hexose-1-phosphate uridylyltransferase, EC 2.7.7.12
   Alpha-D-Galactose 1-phosphate + UDPglucose <=> D-Glucose 1-phosphate + UDPgalactose  (cytosol)
   Genes: NP_842782.1

48. UDPglucose 4-epimerase, EC 5.1.3.2
   UDPglucose <=> UDPgalactose  (cytosol)
   Genes: NP_843043.1 or NP_843152.1 or NP_847665.1 or NP_847846.1

49. Galactitol-1-phosphate dehydrogenase, EC 1.1.1.251, 1.1.1.
   Galactitol 1-phosphate + NAD+ <=> H+ + NADH + D-Tagatose 6-phosphate  (cytosol)

50. Phosphofructokinase, EC 2.7.1.56
   ATP + D-Tagatose 6-phosphate => ADP + H+ + D-Tagatose 1,6-biphosphate  (cytosol)
   Genes: NP_847047.1

51. Hydroxypyruvate reductase (NADH), EC 1.1.1.81
   H+ + Hydroxypyruvate + NADH => (R)-Glycerate + NAD+  (cytosol)
   Genes: NP_843890.1 or NP_847321.1

52. Tartronate semialdehyde reductase, EC 1.1.1.60
   2-Hydroxy-3-oxopropanoate + H+ + NADH <=> (R)-Glycerate + NAD+  (cytosol)
   Genes: NP_844261.1 or NP_844735.1

53. Hydroxypyruvate reductase (NADPH), EC 1.1.1.81
   H+ + Hydroxypyruvate + NADPH => (R)-Glycerate + NADP+  (cytosol)
   Genes: NP_847321.1

54. Ketoinositol reductase
   Myo-Inositol + NADP+ <=> H+ + NADPH + 2-Inosose  (cytosol)
   Genes: NP_844883.1

55. Lactaldehyde dehydrogenase, EC 1.2.1.22
   H2O + L-Lactaldehyde + NAD+ => 2 H+ + L-Lactate + NADH  (cytosol)
   Genes: NP_845879.1

56. Lacaldehyde reductase (S-propane-1,2-diol forming), EC 1.1.1.77
   H+ + L-Lactaldehyde + NADH <=> (S)-Propane-1,2-diol + NAD+  (cytosol)
   Genes: NP_843764.1 or NP_844614.2

57. Maltodextrin glucosidase (maltoheptaose), EC 3.2.1.20
   H2O + Maltoheptaose => D-Glucose + Maltohexaose  (cytosol)
   Genes: NP_843643.1 or NP_846465.1 or NP_846466.1

58. Maltodextrin glucosidase (maltohexaose), EC 3.2.1.20
   H2O + Maltohexaose => D-Glucose + Maltopentaose  (cytosol)
   Genes: NP_843643.1 or NP_846465.1 or NP_846466.1

59. Maltodextrin glucosidase (maltopentaose), EC 3.2.1.74
   H2O + Maltopentaose => D-Glucose + Maltotetraose  (cytosol)
   Genes: NP_843643.1 or NP_846465.1 or NP_846466.1

60. Maltodextrin glucosidase (maltotetraose)
   H2O + Maltotetraose => D-Glucose + Maltotriose  (cytosol)
   Genes: NP_843643.1 or NP_846465.1 or NP_846466.1

61. Maltodextrin glucosidase (maltotriose), EC 3.2.1.20
   H2O + Maltotriose => D-Glucose + Maltose  (cytosol)
   Genes: NP_843643.1 or NP_846465.1 or NP_846466.1

62. Phenylacetate-CoA ligase, EC 6.2.1.30
   ATP + CoA + Phenylacetic acid => AMP + Phenylacetyl-CoA + Diphosphate  (cytosol)
   Genes: NP_845547.1

63. Phosphoglycolate phosphatase, EC 3.1.3.18
   2-Phosphoglycolate + H2O => Glycolate + Phosphate  (cytosol)
   Genes: NP_842871.1 or NP_844612.1 or NP_844622.1 or NP_846655.1 or NP_847563.1

64. Phosphomannomutase, EC 5.4.2.8
   D-Mannose 1-phosphate <=> D-Mannose 6-phosphate  (cytosol)
   Genes: NP_846716.1 or NP_847339.1

65. Mannose 6-phosphate phosphatase
   H2O + D-Mannose 6-phosphate => D-Mannose + Phosphate  (cytosol)
   Genes: NP_846505.1 or NP_847375.1

66. Hexokinase (D-mannose:ATP), EC 2.7.1.7
   ATP + D-Mannose => ADP + H+ + D-Mannose 6-phosphate  (cytosol)

67. Sucrose hydrolyzing enzyme, EC 3.2.1.48
   H2O + Sucrose => D-Fructose + D-Glucose  (cytosol)
   Genes: NP_843277.1 or NP_846466.1

68. Trehalose-6-phosphate hydrolase, EC 3.2.1.93
   H2O + Alpha,alpha'-Trehalose 6-phosphate => D-Glucose 6-phosphate + D-Glucose  (cytosol)
   Genes: NP_843163.1 or NP_843643.1

69. Uridine hydrolase, EC 3.2.2.3
   H2O + Uridine => D-Ribose + Uracil  (cytosol)
   Genes: NP_844777.1 or NP_845228.1 or NP_847513.1

70. Glycerol-3-phosphatase, EC 3.1.3.21
   Glycerol 3-phosphate + H2O => Glycerol + Phosphate  (cytosol)
   Genes: NP_846505.1

71. Glycerol kinase, EC 2.7.1.30
   ATP + Glycerol => ADP + Glycerol 3-phosphate + H+  (cytosol)
   Genes: NP_843527.1

Subsystem: Alternate Carbon Metabolism